Biotin biosynthesis in Comamonas thiooxydans CNB-1

Genome GCF_000093145.3 (Betaproteobacteria); 7 of 8 orthologous groups present.

- UbiE, Ubiquinone/menaquinone biosynthesis C-methylase UbiE/MenG (COG2226): CTCNB1_RS04020 (WP_003065997.1, 243 aa), CTCNB1_RS08440 (WP_012837791.1, 277 aa)
- CypX, Cytochrome P450 (COG2124; EC 1.14.14.46): CTCNB1_RS14140 (WP_012838742.1, 461 aa), CTCNB1_RS22940 (WP_012840150.1, 783 aa)
- BioF, 7-keto-8-aminopelargonate synthetase (COG0156; EC 2.3.1.47): CTCNB1_RS00935 (WP_012836674.1, 398 aa)
- BioA, Adenosylmethionine-8-amino-7-oxononanoate aminotransferase (COG0161; EC 2.6.1.62): CTCNB1_RS00925 (WP_041744404.1, 447 aa), CTCNB1_RS23945 (WP_012840311.1, 451 aa)
- BioD, Dethiobiotin synthetase (COG0132; EC 6.3.3.3): CTCNB1_RS00930 (WP_012836673.1, 227 aa)
- BioB, Biotin synthase (COG0502; EC 2.8.1.6): CTCNB1_RS00920 (WP_046461199.1, 330 aa)
- BirA2, Biotin-protein ligase (COG0340; EC 6.3.4.15): CTCNB1_RS24350 (WP_003064764.1, 276 aa)
Not found in this genome: BioW (COG1424)
